# Protein homeostasis > ubiquitin-proteasome system > membrane-associated protein degradation

Organism: Quercus lobata
Source: MapMan bin assignment (PLAZA 5.0)

Protein homeostasis > ubiquitin-proteasome system > membrane-associated protein degradation > CDC48-NPL4-UFD1 chaperone complex (23):
QL05p042048, LOC115953923, QL05p078397, QL03p074004, LOC115963681, QL12p000735, LOC115952848, LOC115971764, QL05p052843, QL07p024325, QL08p000298, QL03p074523, QL02p091180, QL01p015951, QL05p070020, LOC115986626, LOC115980883, QL11p046472, QL01p015963, QL05p052073, QL03p074454, QL03p073969, LOC115953883

Protein homeostasis > ubiquitin-proteasome system > membrane-associated protein degradation > ER-associated protein degradation (ERAD) (32):
QL09p024519, LOC115994846, QL11p055598, DDI1, LOC115968609, QL05p073969, QL09p028358, QL09p028242, PUX1, QL09p028332, LOC115957513, QL11p042321, LOC115975583, QL02p046501, QL10p029813, LOC115991935, LOC115975569, QL01p032731, QL09p028279, LOC115995128, QL02p040686, LOC115963793, QL09p028311, QL05p073604, QL09p009005,
QL09p040375, LOC115975816, PNG1, QL02p052021, QL05p082689, QL03p049374, OS9

Protein homeostasis > ubiquitin-proteasome system > membrane-associated protein degradation > chloroplast-associated protein degradation (CHLORAD) (2):
- DAL1 (E3 Ubiquitin ligase family protein)
- QL01p019379

Protein homeostasis > ubiquitin-proteasome system > membrane-associated protein degradation > lipid droplet-associated protein degradation (LDAD) (1):
- QL02p029000

Protein homeostasis > ubiquitin-proteasome system > membrane-associated protein degradation > inner nuclear membrane-associated protein degradation (INMAD) (2):
LOC115993007, QL08p031047

Identifier: 19.2.4
Parent bin: Protein homeostasis > ubiquitin-proteasome system
Child terms with annotated genes: Protein homeostasis > ubiquitin-proteasome system > membrane-associated protein degradation > CDC48-NPL4-UFD1 chaperone complex (23); Protein homeostasis > ubiquitin-proteasome system > membrane-associated protein degradation > ER-associated protein degradation (ERAD) (32); Protein homeostasis > ubiquitin-proteasome system > membrane-associated protein degradation > chloroplast-associated protein degradation (CHLORAD) (2); Protein homeostasis > ubiquitin-proteasome system > membrane-associated protein degradation > lipid droplet-associated protein degradation (LDAD) (1); Protein homeostasis > ubiquitin-proteasome system > membrane-associated protein degradation > inner nuclear membrane-associated protein degradation (INMAD) (2)
